Pathway: Nucleotide excision repair - Rhodoferax ferrireducens
KEGG pathway rfr03420
Organism: Rhodoferax ferrireducens (Prokaryotes > Bacteria > Betaproteobacteria > Rhodoferax)
Derived from the reference map by orthology, which does not show that the pathway is active here.
Class: Genetic Information Processing > Replication and repair

[Genes]
* Rfer_1331: transcription-repair coupling factor [K03723; EC 5.6.2.4]
* Rfer_3814: UvrA family protein [K03701]
* Rfer_3774: Excinuclease ABC subunit A [K03701]
* Rfer_2175: excinuclease ABC, B subunit [K03702]
* Rfer_2244: Excinuclease ABC subunit C [K03703]
* Rfer_3035: ATP-dependent DNA helicase UvrD [K03657; EC 5.6.2.4]
* Rfer_1325: DNA polymerase I [K02335; EC 2.7.7.7]
* Rfer_2201: DNA ligase, NAD-dependent [K01972; EC 6.5.1.2]
